Organism: Tenebrionibacter intestinalis. Proteins placed by automatic annotation (unreviewed entries).

Sub-pathway: CTP from cytidine
Step 1 of 3: uridine/cytidine kinase (EC 2.7.1.48). Genes: udk (JJB97_07865, A0A8K0V585)
  cytidine + ATP = CMP + ADP + H(+) [RHEA:24674]
  uridine + ATP = UMP + ADP + H(+) [RHEA:16825]

Pathway: CTP biosynthesis via salvage pathway (pyrimidine metabolism) in Tenebrionibacter intestinalis.
